Target: Pygo1
Organism: Mus musculus (translated from human by orthology)
Identifier: Q9D0P5
Protein name: Pygopus homolog 1

Regulation collected from pathway and interaction resources:
- Bcl9 (B-cell CLL/lymphoma 9 protein) activates Pygo1 [BioGRID, HINT, HPRD, IntAct, Lit-BM-17, SIGNOR; PMID 14612447, 18498752, 11955446]
- Ar (Androgen receptor) regulates transcription of Pygo1 [HTRIdb; PMID 20610535]
- Binding partners, no direction known: Leng8 [SPIKE; PMID 20936779]